Phosphatidylglycerol biosynthesis in Xenorhabdus eapokensis

Class: Phospholipid metabolism. Proteins placed by automatic annotation (unreviewed entries).

Sub-pathway: phosphatidylglycerol from CDP-diacylglycerol
Step 2 of 2: phosphatidylglycerophosphatase (EC 3.1.3.27). Genes: Xedl_01134 (A0A1Q5TVV1)
  a 1,2-diacyl-sn-glycero-3-phospho-(1'-sn-glycero-3'-phosphate) + H2O = a 1,2-diacyl-sn-glycero-3-phospho-(1'-sn-glycerol) + phosphate [RHEA:33751]
